# Fatty acid degradation - Exaiptasia diaphana (Aiptasia)
KEGG pathway epa00071
Organism: Exaiptasia diaphana (Aiptasia) (Eukaryotes > Animals > other Eumetazoa > Cnidarians)
Projected from a reference pathway through KEGG orthologs, so not all of it need apply to this organism.
Only part of this genome's gene assignments is listed here.
Class: Metabolism > Lipid metabolism

## beta-Oxidation (module M00087, complete in this genome)
(1) Palmitoyl-CoA => trans-Hexadec-2-enoyl-CoA. Palmitoyl-CoA + FAD <=> trans-Hexadec-2-enoyl-CoA + FADH2 (R01279, EC 1.3.3.6, 1.3.8.7, 1.3.8.9). Catalysed by acyl-CoA oxidase: 110236136, 110252239; acyl-CoA dehydrogenase: 110248247; very long chain acyl-CoA dehydrogenase: 110251159.
(2) trans-Hexadec-2-enoyl-CoA <=> (S)-3-Hydroxyhexadecanoyl-CoA. (S)-3-Hydroxyhexadecanoyl-CoA <=> trans-Hexadec-2-enoyl-CoA + H2O (R04738, EC 4.2.1.17). Catalysed by enoyl-CoA hydratase: 110251759; enoyl-CoA hydratase / long-chain 3-hydroxyacyl-CoA dehydrogenase: 110254396.
(3) (S)-3-Hydroxyhexadecanoyl-CoA <=> 3-Oxopalmitoyl-CoA. (S)-3-Hydroxyhexadecanoyl-CoA + NAD+ <=> 3-Oxopalmitoyl-CoA + NADH + H+ (R04737, EC 1.1.1.211, 1.1.1.35). Catalysed by 3-hydroxyacyl-CoA dehydrogenase: 110240159; enoyl-CoA hydratase / long-chain 3-hydroxyacyl-CoA dehydrogenase: 110254396.
(4) 3-Oxopalmitoyl-CoA <=> Tetradecanoyl-CoA + Acetyl-CoA. Tetradecanoyl-CoA + Acetyl-CoA <=> CoA + 3-Oxopalmitoyl-CoA (R03991, EC 2.3.1.16). Catalysed by acetyl-CoA acyltransferase 2: 110246536; acetyl-CoA acyltransferase: 110252391.
(5) Tetradecanoyl-CoA => trans-Tetradec-2-enoyl-CoA. Tetradecanoyl-CoA + FAD <=> trans-Tetradec-2-enoyl-CoA + FADH2 (R03990, EC 1.3.3.6, 1.3.8.7, 1.3.8.9). Catalysed by acyl-CoA oxidase: 110236136, 110252239; acyl-CoA dehydrogenase: 110248247; very long chain acyl-CoA dehydrogenase: 110251159.
(6) trans-Tetradec-2-enoyl-CoA <=> (S)-3-Hydroxytetradecanoyl-CoA. (S)-3-Hydroxytetradecanoyl-CoA <=> trans-Tetradec-2-enoyl-CoA + H2O (R04740, EC 4.2.1.17). Catalysed by enoyl-CoA hydratase: 110251759; enoyl-CoA hydratase / long-chain 3-hydroxyacyl-CoA dehydrogenase: 110254396.
(7) (S)-3-Hydroxytetradecanoyl-CoA <=> 3-Oxotetradecanoyl-CoA. (S)-3-Hydroxytetradecanoyl-CoA + NAD+ <=> 3-Oxotetradecanoyl-CoA + NADH (R04739, EC 1.1.1.211, 1.1.1.35). Catalysed by 3-hydroxyacyl-CoA dehydrogenase: 110240159; enoyl-CoA hydratase / long-chain 3-hydroxyacyl-CoA dehydrogenase: 110254396.
(8) 3-Oxotetradecanoyl-CoA <=> Lauroyl-CoA + Acetyl-CoA. Lauroyl-CoA + Acetyl-CoA <=> CoA + 3-Oxotetradecanoyl-CoA (R03858, EC 2.3.1.16). Catalysed by acetyl-CoA acyltransferase 2: 110246536; acetyl-CoA acyltransferase: 110252391.
(9) Lauroyl-CoA => 2-trans-Dodecenoyl-CoA. Lauroyl-CoA + FAD <=> 2-trans-Dodecenoyl-CoA + FADH2 (R03857, EC 1.3.3.6, 1.3.8.7). Catalysed by acyl-CoA oxidase: 110236136, 110252239; acyl-CoA dehydrogenase: 110248247.
(10) 2-trans-Dodecenoyl-CoA <=> (S)-3-Hydroxydodecanoyl-CoA. (S)-3-Hydroxydodecanoyl-CoA <=> 2-trans-Dodecenoyl-CoA + H2O (R04170, EC 4.2.1.17). Catalysed by enoyl-CoA hydratase: 110251759; enoyl-CoA hydratase / long-chain 3-hydroxyacyl-CoA dehydrogenase: 110254396.
(11) (S)-3-Hydroxydodecanoyl-CoA <=> 3-Oxododecanoyl-CoA. (S)-3-Hydroxydodecanoyl-CoA + NAD+ <=> 3-Oxododecanoyl-CoA + NADH + H+ (R04741, EC 1.1.1.211, 1.1.1.35). Catalysed by 3-hydroxyacyl-CoA dehydrogenase: 110240159; enoyl-CoA hydratase / long-chain 3-hydroxyacyl-CoA dehydrogenase: 110254396.
(12) 3-Oxododecanoyl-CoA <=> Decanoyl-CoA + Acetyl-CoA. Decanoyl-CoA + Acetyl-CoA <=> CoA + 3-Oxododecanoyl-CoA (R04742, EC 2.3.1.16). Catalysed by acetyl-CoA acyltransferase 2: 110246536; acetyl-CoA acyltransferase: 110252391.
(13) Decanoyl-CoA => trans-Dec-2-enoyl-CoA. Decanoyl-CoA + FAD <=> trans-Dec-2-enoyl-CoA + FADH2 (R04754, EC 1.3.3.6, 1.3.8.7). Catalysed by acyl-CoA oxidase: 110236136, 110252239; acyl-CoA dehydrogenase: 110248247.
(14) trans-Dec-2-enoyl-CoA <=> (S)-Hydroxydecanoyl-CoA. (S)-Hydroxydecanoyl-CoA <=> trans-Dec-2-enoyl-CoA + H2O (R04744, EC 4.2.1.17). Catalysed by enoyl-CoA hydratase: 110251759; enoyl-CoA hydratase / long-chain 3-hydroxyacyl-CoA dehydrogenase: 110254396.
(15) (S)-Hydroxydecanoyl-CoA <=> 3-Oxodecanoyl-CoA. (S)-Hydroxydecanoyl-CoA + NAD+ <=> 3-Oxodecanoyl-CoA + NADH + H+ (R04743, EC 1.1.1.211, 1.1.1.35). Catalysed by 3-hydroxyacyl-CoA dehydrogenase: 110240159; enoyl-CoA hydratase / long-chain 3-hydroxyacyl-CoA dehydrogenase: 110254396.
(16) 3-Oxodecanoyl-CoA <=> Octanoyl-CoA + Acetyl-CoA. Octanoyl-CoA + Acetyl-CoA <=> CoA + 3-Oxodecanoyl-CoA (R03778, EC 2.3.1.16). Catalysed by acetyl-CoA acyltransferase 2: 110246536; acetyl-CoA acyltransferase: 110252391.
(17) Octanoyl-CoA => trans-Oct-2-enoyl-CoA. Octanoyl-CoA + FAD <=> trans-Oct-2-enoyl-CoA + FADH2 (R03777, EC 1.3.3.6, 1.3.8.7). Catalysed by acyl-CoA oxidase: 110236136, 110252239; acyl-CoA dehydrogenase: 110248247.
(18) trans-Oct-2-enoyl-CoA <=> (S)-3-Hydroxyoctanoyl-CoA. (S)-3-Hydroxyoctanoyl-CoA <=> trans-Oct-2-enoyl-CoA + H2O (R04746, EC 4.2.1.17). Catalysed by enoyl-CoA hydratase: 110251759; enoyl-CoA hydratase / long-chain 3-hydroxyacyl-CoA dehydrogenase: 110254396.
(19) (S)-3-Hydroxyoctanoyl-CoA <=> 3-Oxooctanoyl-CoA. (S)-3-Hydroxyoctanoyl-CoA + NAD+ <=> 3-Oxooctanoyl-CoA + NADH + H+ (R04745, EC 1.1.1.211, 1.1.1.35). Catalysed by 3-hydroxyacyl-CoA dehydrogenase: 110240159; enoyl-CoA hydratase / long-chain 3-hydroxyacyl-CoA dehydrogenase: 110254396.
(20) 3-Oxooctanoyl-CoA <=> Hexanoyl-CoA + Acetyl-CoA. Hexanoyl-CoA + Acetyl-CoA <=> CoA + 3-Oxooctanoyl-CoA (R04747, EC 2.3.1.16). Catalysed by acetyl-CoA acyltransferase 2: 110246536; acetyl-CoA acyltransferase: 110252391.
(21) Hexanoyl-CoA => trans-Hex-2-enoyl-CoA. Hexanoyl-CoA + FAD <=> trans-Hex-2-enoyl-CoA + FADH2 (R04751, EC 1.3.3.6, 1.3.8.5, 1.3.8.7). Catalysed by acyl-CoA oxidase: 110236136, 110252239; acyl-CoA dehydrogenase: 110248247; short-chain 2-methylacyl-CoA dehydrogenase: 110246509.
(22) trans-Hex-2-enoyl-CoA <=> (S)-Hydroxyhexanoyl-CoA. (S)-Hydroxyhexanoyl-CoA <=> trans-Hex-2-enoyl-CoA + H2O (R04749, EC 4.2.1.17). Catalysed by enoyl-CoA hydratase: 110251759; enoyl-CoA hydratase / long-chain 3-hydroxyacyl-CoA dehydrogenase: 110254396.
(23) (S)-Hydroxyhexanoyl-CoA <=> 3-Oxohexanoyl-CoA. (S)-Hydroxyhexanoyl-CoA + NAD+ <=> 3-Oxohexanoyl-CoA + NADH + H+ (R04748, EC 1.1.1.211, 1.1.1.35). Catalysed by 3-hydroxyacyl-CoA dehydrogenase: 110240159; enoyl-CoA hydratase / long-chain 3-hydroxyacyl-CoA dehydrogenase: 110254396.
(24) 3-Oxohexanoyl-CoA <=> Butanoyl-CoA + Acetyl-CoA. Acetyl-CoA + Butanoyl-CoA <=> CoA + 3-Oxohexanoyl-CoA (R01177, EC 2.3.1.16, 2.3.1.9). Catalysed by acetyl-CoA C-acetyltransferase: 110245966, 110248408; acetyl-CoA acyltransferase 2: 110246536; acetyl-CoA acyltransferase: 110252391.
(25) Butanoyl-CoA => Crotonoyl-CoA. Butanoyl-CoA + FAD <=> FADH2 + Crotonoyl-CoA (R01175, EC 1.3.3.6, 1.3.8.7). Catalysed by acyl-CoA oxidase: 110236136, 110252239; acyl-CoA dehydrogenase: 110248247; short-chain 2-methylacyl-CoA dehydrogenase: 110246509.
(26) Crotonoyl-CoA <=> (S)-3-Hydroxybutanoyl-CoA. (S)-3-Hydroxybutanoyl-CoA <=> Crotonoyl-CoA + H2O (R03026, EC 4.2.1.17). Catalysed by enoyl-CoA hydratase: 110251759; enoyl-CoA hydratase / long-chain 3-hydroxyacyl-CoA dehydrogenase: 110254396.
(27) (S)-3-Hydroxybutanoyl-CoA <=> Acetoacetyl-CoA. (S)-3-Hydroxybutanoyl-CoA + NAD+ <=> Acetoacetyl-CoA + NADH + H+ (R01975, EC 1.1.1.35). Catalysed by 3-hydroxyacyl-CoA dehydrogenase: 110240159.
(28) Acetoacetyl-CoA <=> Acetyl-CoA. 2 Acetyl-CoA <=> CoA + Acetoacetyl-CoA (R00238, EC 2.3.1.16, 2.3.1.9). Catalysed by acetyl-CoA C-acetyltransferase: 110245966, 110248408; acetyl-CoA acyltransferase 2: 110246536; acetyl-CoA acyltransferase: 110252391.

## Further reactions
- Hexadecanoic acid <=> Palmitoyl-CoA. ATP + Hexadecanoic acid + CoA <=> AMP + Palmitoyl-CoA + Diphosphate (R01280, EC 6.2.1.3). Catalysed by long-chain-fatty-acid---CoA ligase: 110240137, 110240148, 110240516, 110244261, 110246731; long-chain-fatty-acid---CoA ligase: 110253522.
- L-Palmitoylcarnitine => Palmitoyl-CoA. Palmitoyl-CoA + L-Carnitine <=> CoA + L-Palmitoylcarnitine (R01923, EC 2.3.1.21). Catalysed by carnitine O-palmitoyltransferase 1, liver isoform: 110245570, 110246867; carnitine O-palmitoyltransferase 2: 110242501.
- Glutaryl-CoA => Crotonoyl-CoA. Glutaryl-CoA + FAD <=> FADH2 + Crotonoyl-CoA + CO2 (R02487, EC 1.3.8.6). Catalysed by glutaryl-CoA dehydrogenase: 110234699.
- cis,cis-3,6-Dodecadienoyl-CoA <=> trans,cis-Lauro-2,6-dienoyl-CoA (R04756, EC 5.3.3.8). Catalysed by Delta3-Delta2-enoyl-CoA isomerase: 110239165, 110241561, 110241570; Delta3-Delta2-enoyl-CoA isomerase: 110248803.
- Primary alcohol <=> Aldehyde. Primary alcohol + NAD+ <=> Aldehyde + NADH + H+ (R00623, EC 1.1.1.1). Catalysed by S-(hydroxymethyl)glutathione dehydrogenase / alcohol dehydrogenase: 110240232.
- Aldehyde <=> Fatty acid. Aldehyde + NAD+ + H2O <=> Fatty acid + NADH + H+ (R00631, EC 1.2.1.3). Catalysed by aldehyde dehydrogenase (NAD+): 110235562, 110243103, 110245782, 110253421, 110253627; aldehyde dehydrogenase family 9 member A1: 110231719; aldehyde dehydrogenase family 7 member A1: 110236278.

## Modules complete in this genome
- beta-Oxidation, acyl-CoA synthesis (M00086)
- beta-Oxidation (M00087)
